Organism: Aethionema arabicum
Source: PlantRegMap
Method: promoter scan with the factor's binding motif, no further support

Genes with the motif in their promoter (204):
AA102G00241, AA102G00254, AA105G00007, AA105G00024, AA109G00017, AA10G00449, AA11G00048, AA123G00078, AA123G00133, AA12G00171, AA12G00215, AA13G00055, AA13G00124, AA143G00006, AA14G00050, AA14G00051, AA15G00158, AA15G00165, AA164G00006, AA168G00034, AA16G00033, AA17G00088, AA18G00140, AA18G00182, AA19G00043,
AA19G00129, AA19G00262, AA19G00315, AA19G00316, AA19G00365, AA1G00010, AA1G00029, AA1G00059, AA202G00003, AA20G00071, AA21G00078, AA21G00115, AA21G00187, AA21G00263, AA21G00352, AA21G00358, AA21G00414, AA21G00471, AA21G00534, AA22G00090, AA23G00104, AA24G00057, AA25G00055, AA25G00088, AA25G00159,
AA26G00018, AA26G00085, AA26G00350, AA27G00034, AA27G00041, AA27G00193, AA29G00029, AA29G00070, AA29G00192, AA29G00193, AA29G00249, AA29G00305, AA2G00040, AA2G00108, AA2G00167, AA2G00176, AA305G00005, AA30G00061, AA30G00122, AA30G00203, AA30G00276, AA30G00297, AA31G00059, AA31G00167, AA31G00376,
AA31G00669, AA31G00682, AA31G00799, AA31G00826, AA31G00868, AA32G00021, AA32G00105, AA32G00112, AA32G00117, AA32G00197, AA32G00243, AA32G00256, AA32G00257, AA32G00738, AA32G00798, AA32G00855, AA32G00929, AA32G00973, AA32G00997, AA33G00092, AA33G00324, AA35G00068, AA386G00001, AA386G00002, AA39G00019,
AA39G00188, AA39G00235, AA39G00272, AA39G00317, AA39G00703, AA39G00762, AA39G00772, AA39G00788, AA3G00177, AA3G00327, AA40G00246, AA40G00463, AA40G00472, AA40G00501, AA42G00009, AA44G00165, AA44G00418, AA44G00483, AA44G00528, AA44G00684, AA452G00006, AA453G00001, AA46G00219, AA48G00002, AA4G00321,
AA51G00014, AA52G00040, AA53G00263, AA53G00615, AA53G00694, AA53G00911, AA53G01004, AA53G01107, AA53G01110, AA53G01173, AA53G01231, AA53G01232, AA53G01235, AA53G01236, AA53G01238, AA53G01252, AA53G01253, AA53G01278, AA54G00155, AA54G00256, AA54G00257, AA54G00387, AA54G00425, AA54G00426, AA55G00020,
AA55G00025, AA56G00052, AA56G00065, AA56G00074, AA57G00044, AA57G00157, AA57G00169, AA57G00214, AA57G00308, AA5G00050, AA5G00206, AA5G00276, AA5G00278, AA60G00211, AA60G00251, AA61G00144, AA61G00219, AA61G00264, AA61G00391, AA61G00394, AA61G00475, AA61G00654, AA61G00655, AA626G00005, AA62G00004,
AA62G00012, AA63G00003, AA64G00027, AA65G00090, AA68G00020, AA690G00001, AA6G00006, AA6G00075, AA6G00269, AA74G00026, AA75G00001, AA77G00032, AA87G00037, AA87G00131, AA87G00219, AA87G00236, AA87G00340, AA88G00014, AA8G00029, AA8G00108, AA8G00171, AA8G00222, AA8G00274, AA93G00161, AA969G00001,
AA96G00035, AA9G00011, AA9G00085, AA9G00179

Regulon: AA118G00053 targets
